Transport, Inner Membrane in Epibacterium ulvae U95
Subsystem of EMBL GEMs Epibacterium ulvae U95, a genome-scale metabolic model of Epibacterium ulvae U95. It holds 96 reactions and 80 genes.
The model file names no subsystems; reactions are grouped by the subsystem or pathway that their identifiers have in BiGG, VMH, KEGG or MetaCyc, so a group may be only a fragment of its pathway.

1. 2-Acyl-sn-glycero-3-phosphoethanolamine (n-C12:0) transporter via facilitated diffusion (periplasm) (2AGPE120tipp)
   2-Acyl-sn-glycero-3-phosphoethanolamine (n-C12:0) [periplasm] => 2-Acyl-sn-glycero-3-phosphoethanolamine (n-C12:0) [cytosol]

2. 2-Acyl-sn-glycero-3-phosphoethanolamine (n-C14:0) transporter via facilitated diffusion (periplasm) (2AGPE140tipp)
   2-Acyl-sn-glycero-3-phosphoethanolamine (n-C14:0) [periplasm] => 2-Acyl-sn-glycero-3-phosphoethanolamine (n-C14:0) [cytosol]

3. 2-Acyl-sn-glycero-3-phosphoethanolamine (n-C14:1) transporter via facilitated diffusion (periplasm) (2AGPE141tipp)
   2-Acyl-sn-glycero-3-phosphoethanolamine (n-C14:1) [periplasm] => 2-Acyl-sn-glycero-3-phosphoethanolamine (n-C14:1) [cytosol]

4. 2-Acyl-sn-glycero-3-phosphoethanolamine (n-C16:0) transporter via facilitated diffusion (periplasm) (2AGPE160tipp)
   2-Acyl-sn-glycero-3-phosphoethanolamine (n-C16:0) [periplasm] => 2-Acyl-sn-glycero-3-phosphoethanolamine (n-C16:0) [cytosol]

5. 2-Acyl-sn-glycero-3-phosphoethanolamine (n-C18:0) transporter via facilitated diffusion (periplasm) (2AGPE180tipp)
   2-Acyl-sn-glycero-3-phosphoethanolamine (n-C18:0) [periplasm] => 2-Acyl-sn-glycero-3-phosphoethanolamine (n-C18:0) [cytosol]

6. 2-Acyl-sn-glycero-3-phosphoethanolamine (n-C18:1) transporter via facilitated diffusion (periplasm) (2AGPE181tipp)
   2-Acyl-sn-glycero-3-phosphoethanolamine (n-C18:1) [periplasm] => 2-Acyl-sn-glycero-3-phosphoethanolamine (n-C18:1) [cytosol]

7. 2-Acyl-sn-glycero-3-phosphoglycerol (n-C14:0) transporter via facilitated diffusion (periplasm) (2AGPG140tipp)
   2-Acyl-sn-glycero-3-phosphoglycerol (n-C14:0) [periplasm] => 2-Acyl-sn-glycero-3-phosphoglycerol (n-C14:0) [cytosol]

8. 2DHGLCNkt tpp (2DHGLCNkt_tpp)
   H+ [periplasm] + 2-Dehydro-D-gluconate [periplasm] => H+ [cytosol] + 2-Dehydro-D-gluconate [cytosol]

9. 4-hydroxybenzoaldehyde transport in via proton symport  (periplasm) (4HBALDt2pp)
   H+ [periplasm] + 4-Hydroxybenzaldehyde [periplasm] => H+ [cytosol] + 4-Hydroxybenzaldehyde [cytosol]

10. 4 hydroxyphenylacetate transport in via proton symport periplasm (4HOXPACt2pp)
   H+ [periplasm] + 4-Hydroxyphenylacetate [periplasm] => H+ [cytosol] + 4-Hydroxyphenylacetate [cytosol]
   Genes: WP_090217790.1

11. D-alanyl-D-alanine (DalaDala) transport via ABC system (periplasm) (ALAALAabcpp)
   ATP [cytosol] + H2O [cytosol] + D-Alanyl-D-alanine [periplasm] => ADP [cytosol] + D-Alanyl-D-alanine [cytosol] + H+ [cytosol] + Phosphate [cytosol]
   Genes: (WP_090217296.1 and WP_090217869.1 and WP_090217882.1 and WP_090217914.1 and WP_090218240.1) or (WP_090217296.1 and WP_090217869.1 and WP_090217914.1 and WP_090218240.1 and WP_090220968.1) or (WP_090217877.1 and WP_090220967.1 and WP_090220968.1 and WP_090220971.1 and WP_090221307.1) or (WP_090220967.1 and WP_090220968.1 and WP_090220970.1 and WP_090220971.1 and WP_090221307.1)

12. Arsenite transporter via sodium antiport (periplasm) (ASO3t4pp)
   Arsenite [cytosol] + Sodium [periplasm] => Sodium [cytosol] + Arsenite [periplasm]
   Genes: WP_090220590.1

13. L-aspartate transport via ABC system (periplasm) (ASPabcpp), EC 3.6.3.21
   ATP [cytosol] + H2O [cytosol] + L-Aspartate [periplasm] => ADP [cytosol] + L-Aspartate [cytosol] + H+ [cytosol] + Phosphate [cytosol]
   Genes: WP_090221197.1 and WP_090221198.1 and WP_090221199.1 and WP_090221219.1

14. Butanesulfonate transport via ABC system (periplasm) (BUTSO3abcpp)
   ATP [cytosol] + H2O [cytosol] + Butanesulfonate [periplasm] => ADP [cytosol] + Butanesulfonate [cytosol] + H+ [cytosol] + Phosphate [cytosol]
   Genes: (WP_090218142.1 and WP_090219254.1 and WP_090220427.1) or (WP_090218142.1 and WP_090220426.1 and WP_090220427.1) or (WP_090220425.1 and WP_090220426.1 and WP_090220427.1)

15. Butyrate transport via proton symport, reversible (periplasm) (BUTt2rpp)
   Butyrate (n-C4:0) [periplasm] + H+ [periplasm] <=> Butyrate (n-C4:0) [cytosol] + H+ [cytosol]

16. Benzaldehyde transport in via proton symport (periplasm) (BZALt2pp)
   H+ [periplasm] + Benzaldehyde [periplasm] => H+ [cytosol] + Benzaldehyde [cytosol]

17. L-Cysteinylglycine (Cys-Gly) transport via ABC system (periplasm) (CGLYabcpp)
   ATP [cytosol] + H2O [cytosol] + Cys-Gly [periplasm] => ADP [cytosol] + Cys-Gly [cytosol] + H+ [cytosol] + Phosphate [cytosol]
   Genes: (WP_090217877.1 and WP_090220967.1 and WP_090220968.1 and WP_090220971.1 and WP_090221307.1) or (WP_090220967.1 and WP_090220968.1 and WP_090220970.1 and WP_090220971.1 and WP_090221307.1)

18. Choline transport via ABC system (periplasm) (CHLabcpp)
   ATP [cytosol] + H2O [cytosol] + Choline [periplasm] => ADP [cytosol] + Choline [cytosol] + H+ [cytosol] + Phosphate [cytosol]
   Genes: (WP_090217827.1 and WP_090217829.1 and WP_090217832.1) or (WP_090217829.1 and WP_090217830.1 and WP_090217832.1)

19. CO2 transporter via diffusion (periplasm) (CO2tpp)
   CO2 [periplasm] <=> CO2 [cytosol]
   Genes: none (spontaneous)

20. L-cysteine export via facilitated transport (CYStpp)
   L-Cysteine [cytosol] => L-Cysteine [periplasm]
   Genes: WP_090214446.1

21. D-alanine transport in via proton symport (periplasm) (DALAt2pp)
   D-Alanine [periplasm] + H+ [periplasm] => D-Alanine [cytosol] + H+ [cytosol]

22. D-arabinose transport via proton antiport (periplasm) (DARBt3ipp)
   H+ [periplasm] + D Arabinose [cytosol] => H+ [cytosol] + D Arabinose [periplasm]
   Genes: WP_090218254.1

23. Ethanesulfonate transport via ABC system (periplasm) (ETHSO3abcpp)
   ATP [cytosol] + H2O [cytosol] + Ethanesulfonate [periplasm] => ADP [cytosol] + Ethanesulfonate [cytosol] + H+ [cytosol] + Phosphate [cytosol]
   Genes: WP_090218142.1 and WP_090219252.1 and WP_090220426.1

24. Ethanol reversible transport via diffusion (periplasm) (ETOHtrpp)
   Ethanol [periplasm] <=> Ethanol [cytosol]
   Genes: none (spontaneous)

25. Enterochelin transport2 via ABC system periplasm (FEENTER2tpp)
   ATP [cytosol] + Enterochelin [cytosol] + H2O [cytosol] => ADP [cytosol] + H+ [cytosol] + Phosphate [cytosol] + Enterochelin [periplasm]
   Genes: WP_090219968.1

26. Formamide transport (FOAMtrpp)
   Formamide [cytosol] <=> Formamide [periplasm]

27. Sn-glycerol-3-phosphoethanolamine transport via ABC system (periplasm) (G3PEabcpp)
   ATP [cytosol] + H2O [cytosol] + Sn-Glycero-3-phosphoethanolamine [periplasm] => ADP [cytosol] + Sn-Glycero-3-phosphoethanolamine [cytosol] + H+ [cytosol] + Phosphate [cytosol]
   Genes: (WP_090214730.1 and WP_090219007.1 and WP_090219009.1 and WP_090219011.1) or (WP_090219005.1 and WP_090219007.1 and WP_090219009.1 and WP_090219011.1)

28. Sn-glycerol-3-phosphoglycerol transport via ABC system (periplasm) (G3PGabcpp)
   ATP [cytosol] + H2O [cytosol] + Glycerophosphoglycerol [periplasm] => ADP [cytosol] + Glycerophosphoglycerol [cytosol] + H+ [cytosol] + Phosphate [cytosol]
   Genes: (WP_090214730.1 and WP_090219007.1 and WP_090219009.1 and WP_090219011.1) or (WP_090219005.1 and WP_090219007.1 and WP_090219009.1 and WP_090219011.1)

29. D-glucose transport via ABC system (periplasm) (GLCabcpp), EC 3.6.3.17
   ATP [cytosol] + H2O [cytosol] + D-Glucose [periplasm] => ADP [cytosol] + D-Glucose [cytosol] + H+ [cytosol] + Phosphate [cytosol]
   Genes: WP_090220527.1 and WP_090220529.1 and WP_090220531.1 and WP_090220601.1

30. L-glutamate transport via ABC system (periplasm) (GLUabcpp), EC 3.6.3.21
   ATP [cytosol] + H2O [cytosol] + L-Glutamate [periplasm] => ADP [cytosol] + L-Glutamate [cytosol] + H+ [cytosol] + Phosphate [cytosol]
   Genes: WP_090221197.1 and WP_090221198.1 and WP_090221199.1 and WP_090221219.1

31. Sn-Glycerol 2-phosphate transport via ABC system (periplasm) (GLYC2Pabcpp)
   ATP [cytosol] + H2O [cytosol] + Glycerol 2-phosphate [periplasm] => ADP [cytosol] + Glycerol 2-phosphate [cytosol] + H+ [cytosol] + Phosphate [cytosol]
   Genes: (WP_090214730.1 and WP_090219007.1 and WP_090219009.1 and WP_090219011.1) or (WP_090219005.1 and WP_090219007.1 and WP_090219009.1 and WP_090219011.1)

32. Sn-Glycerol 3-phosphate transport via ABC system (periplasm) (GLYC3Pabcpp), EC 3.6.3.20
   ATP [cytosol] + H2O [cytosol] + Glycerol 3-phosphate [periplasm] => ADP [cytosol] + Glycerol 3-phosphate [cytosol] + H+ [cytosol] + Phosphate [cytosol]
   Genes: (WP_090214730.1 and WP_090219007.1 and WP_090219009.1 and WP_090219011.1) or (WP_090219005.1 and WP_090219007.1 and WP_090219009.1 and WP_090219011.1)

33. Glycolate transport via proton symport, reversible (periplasm) (GLYCLTt2rpp)
   Glycolate [periplasm] + H+ [periplasm] <=> Glycolate [cytosol] + H+ [cytosol]
   Genes: WP_090215231.1

34. Glycerol transport via channel (periplasm) (GLYCtpp)
   Glycerol [cytosol] <=> Glycerol [periplasm]
   Genes: none (spontaneous)

35. Reduced glutathione via ABC system (periplasm) (GTHRDabcpp)
   ATP [cytosol] + H2O [cytosol] + Reduced glutathione [periplasm] => ADP [cytosol] + Reduced glutathione [cytosol] + H+ [cytosol] + Phosphate [cytosol]
   Genes: (WP_090214685.1 and WP_090217870.1 and WP_090218240.1 and WP_090221308.1) or (WP_090214685.1 and WP_090217870.1 and WP_090221307.1 and WP_090221308.1)

36. Guanine transport via diffusion (periplasm) (GUAtpp)
   Guanine [periplasm] <=> Guanine [cytosol]

37. H2O transport via diffusion (periplasm) (H2Otpp)
   H2O [periplasm] <=> H2O [cytosol]
   Genes: none (spontaneous)

38. L-histidine transport via ABC system (periplasm) (HISabcpp), EC 3.6.3.21
   ATP [cytosol] + H2O [cytosol] + L-Histidine [periplasm] => ADP [cytosol] + H+ [cytosol] + L-Histidine [cytosol] + Phosphate [cytosol]
   Genes: WP_090221197.1 and WP_090221198.1 and WP_090221199.1 and WP_090221219.1

39. Hypoxanthine transport (periplasm) (HYXNtpp)
   Hypoxanthine [periplasm] <=> Hypoxanthine [cytosol]

40. L-isoleucine transport via ABC system (periplasm) (ILEabcpp)
   ATP [cytosol] + H2O [cytosol] + L-Isoleucine [periplasm] => ADP [cytosol] + H+ [cytosol] + L-Isoleucine [cytosol] + Phosphate [cytosol]
   Genes: (WP_090221197.1 and WP_090221198.1 and WP_090221199.1 and WP_090221219.1) or (WP_090216712.1 and WP_090217725.1 and WP_090217728.1 and WP_090218198.1 and WP_090218265.1)

41. Isethionate transport via ABC system (periplasm) (ISETACabcpp)
   ATP [cytosol] + H2O [cytosol] + Isethionic acid [periplasm] => ADP [cytosol] + H+ [cytosol] + Isethionic acid [cytosol] + Phosphate [cytosol]
   Genes: (WP_090218142.1 and WP_090219252.1 and WP_090220426.1) or (WP_090218142.1 and WP_090219254.1 and WP_090220427.1) or (WP_090218142.1 and WP_090220426.1 and WP_090220427.1) or (WP_090220425.1 and WP_090220426.1 and WP_090220427.1)

42. KDO(2)-lipid IV A transport via ABC system (periplasm) (K2L4Aabcpp)
   ATP [cytosol] + H2O [cytosol] + KDO(2)-lipid IV(A) [cytosol] => ADP [cytosol] + H+ [cytosol] + Phosphate [cytosol] + KDO(2)-lipid IV(A) [periplasm]
   Genes: WP_090216108.1 or WP_090216327.1 or WP_090220886.1 or WP_090220887.1

43. L-leucine transport via ABC system (periplasm) (LEUabcpp)
   ATP [cytosol] + H2O [cytosol] + L-Leucine [periplasm] => ADP [cytosol] + H+ [cytosol] + L-Leucine [cytosol] + Phosphate [cytosol]
   Genes: (WP_090216712.1 and WP_090216718.1 and WP_090218051.1 and WP_090218664.1) or (WP_090221197.1 and WP_090221198.1 and WP_090221199.1 and WP_090221219.1) or (WP_090216712.1 and WP_090217725.1 and WP_090217728.1 and WP_090218198.1 and WP_090218265.1)

44. L-lactate reversible transport via proton symport (periplasm) (L_LACt2rpp)
   H+ [periplasm] + L-Lactate [periplasm] <=> H+ [cytosol] + L-Lactate [cytosol]
   Genes: WP_090215231.1

45. Methanol reversible transport via diffusion (periplasm) (MEOHtrpp)
   Methanol [periplasm] <=> Methanol [cytosol]
   Genes: none (spontaneous)

46. L-methionine transport via ABC system (periplasm) (METabcpp)
   ATP [cytosol] + H2O [cytosol] + L-Methionine [periplasm] => ADP [cytosol] + H+ [cytosol] + L-Methionine [cytosol] + Phosphate [cytosol]
   Genes: WP_090221197.1 and WP_090221198.1 and WP_090221199.1 and WP_090221219.1

47. Methanesulfonate transport via ABC system (periplasm) (MSO3abcpp)
   ATP [cytosol] + H2O [cytosol] + Methanesulfonate [periplasm] => ADP [cytosol] + H+ [cytosol] + Methanesulfonate [cytosol] + Phosphate [cytosol]
   Genes: WP_090218142.1 and WP_090219252.1 and WP_090220426.1

48. Oxalate:Formate antiporter (periplasm) (OXFOt4pp)
   Formate [cytosol] + Oxalate [periplasm] <=> Oxalate [cytosol] + Formate [periplasm]

49. Phosphatidate transport via ABC system (n-C12:0, periplasm) (PA120abcpp)
   ATP [cytosol] + H2O [cytosol] + 1,2-didodecanoyl-sn-glycerol 3-phosphate [cytosol] => ADP [cytosol] + H+ [cytosol] + Phosphate [cytosol] + 1,2-didodecanoyl-sn-glycerol 3-phosphate [periplasm]
   Genes: WP_090216108.1 or WP_090216327.1 or WP_090220886.1 or WP_090220887.1

50. Phosphatidate transport via ABC system (n-C14:0, periplasm) (PA140abcpp)
   ATP [cytosol] + H2O [cytosol] + 1,2-ditetradecanoyl-sn-glycerol 3-phosphate [cytosol] => ADP [cytosol] + H+ [cytosol] + Phosphate [cytosol] + 1,2-ditetradecanoyl-sn-glycerol 3-phosphate [periplasm]
   Genes: WP_090216108.1 or WP_090216327.1 or WP_090220886.1 or WP_090220887.1

51. Phosphatidate transport via ABC system (n-C14:1, periplasm) (PA141abcpp)
   ATP [cytosol] + H2O [cytosol] + 1,2-ditetradec-7-enoyl-sn-glycerol 3-phosphate [cytosol] => ADP [cytosol] + H+ [cytosol] + Phosphate [cytosol] + 1,2-ditetradec-7-enoyl-sn-glycerol 3-phosphate [periplasm]
   Genes: WP_090216108.1 or WP_090216327.1 or WP_090220886.1 or WP_090220887.1

52. Phosphatidate transport via ABC system (n-C16:0, periplasm) (PA160abcpp)
   ATP [cytosol] + H2O [cytosol] + 1,2-dihexadecanoyl-sn-glycerol 3-phosphate [cytosol] => ADP [cytosol] + H+ [cytosol] + Phosphate [cytosol] + 1,2-dihexadecanoyl-sn-glycerol 3-phosphate [periplasm]
   Genes: WP_090216108.1 or WP_090216327.1 or WP_090220886.1 or WP_090220887.1

53. Phosphatidate transport via ABC system (n-C16:1, periplasm) (PA161abcpp)
   ATP [cytosol] + H2O [cytosol] + 1,2-dihexadec-9-enoyl-sn-glycerol 3-phosphate [cytosol] => ADP [cytosol] + H+ [cytosol] + Phosphate [cytosol] + 1,2-dihexadec-9-enoyl-sn-glycerol 3-phosphate [periplasm]
   Genes: WP_090216108.1 or WP_090216327.1 or WP_090220886.1 or WP_090220887.1

54. Phosphatidate transport via ABC system (n-C18:0, periplasm) (PA180abcpp)
   ATP [cytosol] + H2O [cytosol] + 1,2-dioctadecanoyl-sn-glycerol 3-phosphate [cytosol] => ADP [cytosol] + H+ [cytosol] + Phosphate [cytosol] + 1,2-dioctadecanoyl-sn-glycerol 3-phosphate [periplasm]
   Genes: WP_090216108.1 or WP_090216327.1 or WP_090220886.1 or WP_090220887.1

55. Phosphatidate transport via ABC system (n-C18:1, periplasm) (PA181abcpp)
   ATP [cytosol] + H2O [cytosol] + 1,2-dioctadec-11-enoyl-sn-glycerol 3-phosphate [cytosol] => ADP [cytosol] + H+ [cytosol] + Phosphate [cytosol] + 1,2-dioctadec-11-enoyl-sn-glycerol 3-phosphate [periplasm]
   Genes: WP_090216108.1 or WP_090216327.1 or WP_090220886.1 or WP_090220887.1

56. Phosphatidylethanolamine transport via ABC system (n-C12:0, periplasm) (PE120abcpp)
   ATP [cytosol] + H2O [cytosol] + Phosphatidylethanolamine (didodecanoyl, n-C12:0) [cytosol] => ADP [cytosol] + H+ [cytosol] + Phosphate [cytosol] + Phosphatidylethanolamine (didodecanoyl, n-C12:0) [periplasm]
   Genes: WP_090216108.1 or WP_090216327.1 or WP_090220886.1 or WP_090220887.1

57. Phosphatidylethanolamine transport via ABC system (n-C14:0, periplasm) (PE140abcpp)
   ATP [cytosol] + H2O [cytosol] + Phosphatidylethanolamine (ditetradecanoyl, n-C14:0) [cytosol] => ADP [cytosol] + H+ [cytosol] + Phosphate [cytosol] + Phosphatidylethanolamine (ditetradecanoyl, n-C14:0) [periplasm]
   Genes: WP_090216108.1 or WP_090216327.1 or WP_090220886.1 or WP_090220887.1

58. Phosphatidylethanolamine transport via ABC system (n-C14:1, periplasm) (PE141abcpp)
   ATP [cytosol] + H2O [cytosol] + Phosphatidylethanolamine (ditetradec-7-enoyl, n-C14:1) [cytosol] => ADP [cytosol] + H+ [cytosol] + Phosphate [cytosol] + Phosphatidylethanolamine (ditetradec-7-enoyl, n-C14:1) [periplasm]
   Genes: WP_090216108.1 or WP_090216327.1 or WP_090220886.1 or WP_090220887.1

59. Phosphatidylethanolamine transport via ABC system (n-C16:0, periplasm) (PE160abcpp)
   ATP [cytosol] + H2O [cytosol] + Phosphatidylethanolamine (dihexadecanoyl, n-C16:0) [cytosol] => ADP [cytosol] + H+ [cytosol] + Phosphate [cytosol] + Phosphatidylethanolamine (dihexadecanoyl, n-C16:0) [periplasm]
   Genes: WP_090216108.1 or WP_090216327.1 or WP_090220886.1 or WP_090220887.1

60. Phosphatidylethanolamine transport via ABC system (n-C16:1, periplasm) (PE161abcpp)
   ATP [cytosol] + H2O [cytosol] + Phosphatidylethanolamine (dihexadec-9enoyl, n-C16:1) [cytosol] => ADP [cytosol] + H+ [cytosol] + Phosphate [cytosol] + Phosphatidylethanolamine (dihexadec-9enoyl, n-C16:1) [periplasm]
   Genes: WP_090216108.1 or WP_090216327.1 or WP_090220886.1 or WP_090220887.1

61. Phosphatidylethanolamine transport via ABC system (n-C18:0, periplasm) (PE180abcpp)
   ATP [cytosol] + H2O [cytosol] + Phosphatidylethanolamine (dioctadecanoyl, n-C18:0) [cytosol] => ADP [cytosol] + H+ [cytosol] + Phosphate [cytosol] + Phosphatidylethanolamine (dioctadecanoyl, n-C18:0) [periplasm]
   Genes: WP_090216108.1 or WP_090216327.1 or WP_090220886.1 or WP_090220887.1

62. Phosphatidylethanolamine transport via ABC system (n-C18:1, periplasm) (PE181abcpp)
   ATP [cytosol] + H2O [cytosol] + Phosphatidylethanolamine (dioctadec-11-enoyl, n-C18:1) [cytosol] => ADP [cytosol] + H+ [cytosol] + Phosphate [cytosol] + Phosphatidylethanolamine (dioctadec-11-enoyl, n-C18:1) [periplasm]
   Genes: WP_090216108.1 or WP_090216327.1 or WP_090220886.1 or WP_090220887.1

63. Phosphatidylglycerol transport via ABC system (n-C12:0, periplasm) (PG120abcpp)
   ATP [cytosol] + H2O [cytosol] + Phosphatidylglycerol (didodecanoyl, n-C12:0) [cytosol] => ADP [cytosol] + H+ [cytosol] + Phosphate [cytosol] + Phosphatidylglycerol (didodecanoyl, n-C12:0) [periplasm]
   Genes: WP_090216108.1 or WP_090216327.1 or WP_090220886.1 or WP_090220887.1

64. Phosphatidylglycerol transport via ABC system (n-C14:0, periplasm) (PG140abcpp)
   ATP [cytosol] + H2O [cytosol] + Phosphatidylglycerol (ditetradecanoyl, n-C14:0) [cytosol] => ADP [cytosol] + H+ [cytosol] + Phosphate [cytosol] + Phosphatidylglycerol (ditetradecanoyl, n-C14:0) [periplasm]
   Genes: WP_090216108.1 or WP_090216327.1 or WP_090220886.1 or WP_090220887.1

65. Phosphatidylglycerol transport via ABC system (n-C14:1, periplasm) (PG141abcpp)
   ATP [cytosol] + H2O [cytosol] + Phosphatidylglycerol (ditetradec-7-enoyl, n-C14:1) [cytosol] => ADP [cytosol] + H+ [cytosol] + Phosphate [cytosol] + Phosphatidylglycerol (ditetradec-7-enoyl, n-C14:1) [periplasm]
   Genes: WP_090216108.1 or WP_090216327.1 or WP_090220886.1 or WP_090220887.1

66. Phosphatidylglycerol transport via ABC system (n-C16:0, periplasm) (PG160abcpp)
   ATP [cytosol] + H2O [cytosol] + Phosphatidylglycerol (dihexadecanoyl, n-C16:0) [cytosol] => ADP [cytosol] + H+ [cytosol] + Phosphate [cytosol] + Phosphatidylglycerol (dihexadecanoyl, n-C16:0) [periplasm]
   Genes: WP_090216108.1 or WP_090216327.1 or WP_090220886.1 or WP_090220887.1

67. Phosphatidylglycerol transport via ABC system (n-C16:1, periplasm) (PG161abcpp)
   ATP [cytosol] + H2O [cytosol] + Phosphatidylglycerol (dihexadec-9-enoyl, n-C16:1) [cytosol] => ADP [cytosol] + H+ [cytosol] + Phosphate [cytosol] + Phosphatidylglycerol (dihexadec-9-enoyl, n-C16:1) [periplasm]
   Genes: WP_090216108.1 or WP_090216327.1 or WP_090220886.1 or WP_090220887.1

68. Phosphatidylglycerol transport via ABC system (n-C18:0, periplasm) (PG180abcpp)
   ATP [cytosol] + H2O [cytosol] + Phosphatidylglycerol (dioctadecanoyl, n-C18:0) [cytosol] => ADP [cytosol] + H+ [cytosol] + Phosphate [cytosol] + Phosphatidylglycerol (dioctadecanoyl, n-C18:0) [periplasm]
   Genes: WP_090216108.1 or WP_090216327.1 or WP_090220886.1 or WP_090220887.1

69. Phosphatidylglycerol transport via ABC system (n-C18:1, periplasm) (PG181abcpp)
   ATP [cytosol] + H2O [cytosol] + Phosphatidylglycerol (dioctadec-11-enoyl, n-C18:1) [cytosol] => ADP [cytosol] + H+ [cytosol] + Phosphate [cytosol] + Phosphatidylglycerol (dioctadec-11-enoyl, n-C18:1) [periplasm]
   Genes: WP_090216108.1 or WP_090216327.1 or WP_090220886.1 or WP_090220887.1

70. Phosphatidylglycerophosphate transport via ABC system (n-C12:0, periplasm) (PGP120abcpp)
   ATP [cytosol] + H2O [cytosol] + Phosphatidylglycerophosphate (didodecanoyl, n-C12:0) [cytosol] => ADP [cytosol] + H+ [cytosol] + Phosphate [cytosol] + Phosphatidylglycerophosphate (didodecanoyl, n-C12:0) [periplasm]
   Genes: WP_090216108.1 or WP_090216327.1 or WP_090220886.1 or WP_090220887.1

71. Phosphatidylglycerophosphate transport via ABC system (n-C14:0, periplasm) (PGP140abcpp)
   ATP [cytosol] + H2O [cytosol] + Phosphatidylglycerophosphate (ditetradecanoyl, n-C14:0) [cytosol] => ADP [cytosol] + H+ [cytosol] + Phosphate [cytosol] + Phosphatidylglycerophosphate (ditetradecanoyl, n-C14:0) [periplasm]
   Genes: WP_090216108.1 or WP_090216327.1 or WP_090220886.1 or WP_090220887.1

72. Phosphatidylglycerophosphate transport via ABC system (n-C14:1, periplasm) (PGP141abcpp)
   ATP [cytosol] + H2O [cytosol] + Phosphatidylglycerophosphate (ditetradec-7-enoyl, n-C14:1) [cytosol] => ADP [cytosol] + H+ [cytosol] + Phosphate [cytosol] + Phosphatidylglycerophosphate (ditetradec-7-enoyl, n-C14:1) [periplasm]
   Genes: WP_090216108.1 or WP_090216327.1 or WP_090220886.1 or WP_090220887.1

73. Phosphatidylglycerophosphate transport via ABC system (n-C16:0, periplasm) (PGP160abcpp)
   ATP [cytosol] + H2O [cytosol] + Phosphatidylglycerophosphate (dihexadecanoyl, n-C16:0) [cytosol] => ADP [cytosol] + H+ [cytosol] + Phosphate [cytosol] + Phosphatidylglycerophosphate (dihexadecanoyl, n-C16:0) [periplasm]
   Genes: WP_090216108.1 or WP_090216327.1 or WP_090220886.1 or WP_090220887.1

74. Phosphatidylglycerophosphate transport via ABC system (n-C16:1, periplasm) (PGP161abcpp)
   ATP [cytosol] + H2O [cytosol] + Phosphatidylglycerophosphate (dihexadec-9-enoyl, n-C16:1) [cytosol] => ADP [cytosol] + H+ [cytosol] + Phosphate [cytosol] + Phosphatidylglycerophosphate (dihexadec-9-enoyl, n-C16:1) [periplasm]
   Genes: WP_090216108.1 or WP_090216327.1 or WP_090220886.1 or WP_090220887.1

75. Phosphatidylglycerophosphate transport via ABC system (n-C18:0, periplasm) (PGP180abcpp)
   ATP [cytosol] + H2O [cytosol] + Phosphatidylglycerophosphate (dioctadecanoyl, n-C18:0) [cytosol] => ADP [cytosol] + H+ [cytosol] + Phosphate [cytosol] + Phosphatidylglycerophosphate (dioctadecanoyl, n-C18:0) [periplasm]
   Genes: WP_090216108.1 or WP_090216327.1 or WP_090220886.1 or WP_090220887.1

76. Phosphatidylglycerophosphate transport via ABC system (n-C18:1, periplasm) (PGP181abcpp)
   ATP [cytosol] + H2O [cytosol] + Phosphatidylglycerophosphate (dioctadec-11-enoyl, n-C18:1) [cytosol] => ADP [cytosol] + H+ [cytosol] + Phosphate [cytosol] + Phosphatidylglycerophosphate (dioctadec-11-enoyl, n-C18:1) [periplasm]
   Genes: WP_090216108.1 or WP_090216327.1 or WP_090220886.1 or WP_090220887.1

77. Na+/Propionate symporter (periplasm) (PPAt4pp)
   Sodium [periplasm] + Propionate (n-C3:0) [periplasm] => Sodium [cytosol] + Propionate (n-C3:0) [cytosol]

78. L-proline transport via ABC system (periplasm) (PROabcpp)
   ATP [cytosol] + H2O [cytosol] + L-Proline [periplasm] => ADP [cytosol] + H+ [cytosol] + Phosphate [cytosol] + L-Proline [cytosol]
   Genes: (WP_090215570.1 and WP_090215576.1) or (WP_090217827.1 and WP_090217829.1 and WP_090217832.1) or (WP_090217829.1 and WP_090217830.1 and WP_090217832.1) or (WP_090221197.1 and WP_090221198.1 and WP_090221199.1 and WP_090221219.1)

79. L-Prolinylglycine (Pro-Gly) transport via ABC system (periplasm) (PROGLYabcpp)
   ATP [cytosol] + H2O [cytosol] + L-Prolinylglycine [periplasm] => ADP [cytosol] + H+ [cytosol] + Phosphate [cytosol] + L-Prolinylglycine [cytosol]
   Genes: (WP_090217877.1 and WP_090220967.1 and WP_090220968.1 and WP_090220971.1 and WP_090221307.1) or (WP_090220967.1 and WP_090220968.1 and WP_090220970.1 and WP_090220971.1 and WP_090221307.1)

80. Putrescine transport via ABC system (periplasm) (PTRCabcpp), EC 3.6.3.31
   ATP [cytosol] + H2O [cytosol] + Putrescine [periplasm] => ADP [cytosol] + H+ [cytosol] + Phosphate [cytosol] + Putrescine [cytosol]
   Genes: WP_090216915.1 or (WP_090216232.1 and WP_090216235.1 and WP_090216238.1 and WP_090216915.1) or (WP_090220285.1 and WP_090220286.1 and WP_090220287.1 and WP_090220288.1)

81. D-ribose transport via ABC system (periplasm) (RIBabcpp), EC 3.6.3.17
   ATP [cytosol] + H2O [cytosol] + D-Ribose [periplasm] => ADP [cytosol] + H+ [cytosol] + Phosphate [cytosol] + D-Ribose [cytosol]
   Genes: WP_090220620.1 or (WP_090215741.1 and WP_090217000.1 and WP_090217698.1) or (WP_090217700.1 and WP_090217702.1 and WP_090218212.1)

82. Spermidine transport via ABC system (periplasm) (SPMDabcpp), EC 3.6.3.31
   ATP [cytosol] + H2O [cytosol] + Spermidine [periplasm] => ADP [cytosol] + H+ [cytosol] + Phosphate [cytosol] + Spermidine [cytosol]
   Genes: WP_090216232.1 and WP_090216235.1 and WP_090216238.1 and WP_090216915.1

83. Sulfoacetate transport via ABC system (periplasm) (SULFACabcpp)
   ATP [cytosol] + H2O [cytosol] + Sulfoacetate [periplasm] => ADP [cytosol] + H+ [cytosol] + Phosphate [cytosol] + Sulfoacetate [cytosol]

84. Taurine transport via ABC system (periplasm) (TAURabcpp), EC 3.6.3.36
   ATP [cytosol] + H2O [cytosol] + Taurine [periplasm] => ADP [cytosol] + H+ [cytosol] + Phosphate [cytosol] + Taurine [cytosol]
   Genes: (WP_090218142.1 and WP_090219252.1 and WP_090220426.1) or (WP_090218142.1 and WP_090219254.1 and WP_090220427.1) or (WP_090218142.1 and WP_090220426.1 and WP_090220427.1) or (WP_090220425.1 and WP_090220426.1 and WP_090220427.1)

85. Urea transport via facilitate diffusion (periplasm) (UREAtpp)
   Urea [periplasm] <=> Urea [cytosol]

86. L-valine transport via ABC system (periplasm) (VALabcpp)
   ATP [cytosol] + H2O [cytosol] + L-Valine [periplasm] => ADP [cytosol] + H+ [cytosol] + Phosphate [cytosol] + L-Valine [cytosol]
   Genes: (WP_090221197.1 and WP_090221198.1 and WP_090221199.1 and WP_090221219.1) or (WP_090216712.1 and WP_090217725.1 and WP_090217728.1 and WP_090218198.1 and WP_090218265.1)

87. L-arginine transport via ABC system (periplasm) (ARGabcpp), EC 3.6.3.21
   ATP [cytosol] + H2O [cytosol] + L-Arginine [periplasm] => ADP [cytosol] + L-Arginine [cytosol] + H+ [cytosol] + Phosphate [cytosol]
   Genes: (WP_090217824.1 and WP_090217825.1 and WP_090218232.1 and WP_090218235.1) or (WP_090221197.1 and WP_090221198.1 and WP_090221199.1 and WP_090221219.1)

88. Arginine/ornithine antiporter (periplasm) (ARGORNt7pp)
   Ornithine [cytosol] + L-Arginine [periplasm] <=> L-Arginine [cytosol] + Ornithine [periplasm]

89. L-arginine transport out via proton antiport (cytoplasm to periplasm) (ARGt3pp)
   L-Arginine [cytosol] + H+ [periplasm] => H+ [cytosol] + L-Arginine [periplasm]
   Genes: WP_090216463.1

90. Ornithine transport via ABC system (periplasm) (ORNabcpp), EC 3.6.3.21
   ATP [cytosol] + H2O [cytosol] + Ornithine [periplasm] => ADP [cytosol] + H+ [cytosol] + Ornithine [cytosol] + Phosphate [cytosol]
   Genes: WP_090217824.1 and WP_090217825.1 and WP_090218232.1 and WP_090218235.1

91. Arsenate reversible transport via symport (periplasm) (ASO4rt2rpp)
   H+ [periplasm] + Arsenate [periplasm] <=> Arsenate [cytosol] + H+ [cytosol]

92. Arsenate transporter via sodium antiport (periplasm) (ASO4t4pp)
   Arsenate [cytosol] + Sodium [periplasm] => Sodium [cytosol] + Arsenate [periplasm]
   Genes: WP_090220590.1

93. L-lysine transport via ABC system (periplasm) (LYSabcpp), EC 3.6.3.21
   ATP [cytosol] + H2O [cytosol] + L-Lysine [periplasm] => ADP [cytosol] + H+ [cytosol] + L-Lysine [cytosol] + Phosphate [cytosol]
   Genes: WP_090217824.1 and WP_090217825.1 and WP_090218232.1 and WP_090218235.1

94. L-lysine transport out via proton antiport (cytoplasm to periplasm) (LYSt3pp)
   L-Lysine [cytosol] + H+ [periplasm] => H+ [cytosol] + L-Lysine [periplasm]
   Genes: WP_090216463.1 or WP_090220328.1

95. L-threonine efflux transport via proton antiport (periplasm) (THRt2pp)
   L-Threonine [cytosol] + H+ [periplasm] => H+ [cytosol] + L-Threonine [periplasm]
   Genes: WP_090217110.1 or WP_090220342.1

96. L-threonine reversible transport via proton symport (periplasm) (THRt2rpp)
   H+ [periplasm] + L-Threonine [periplasm] <=> H+ [cytosol] + L-Threonine [cytosol]

Genes: WP_090217790.1, WP_090217296.1, WP_090217869.1, WP_090217882.1, WP_090217914.1, WP_090218240.1, WP_090220968.1, WP_090217877.1, WP_090220967.1, WP_090220971.1, WP_090221307.1, WP_090220970.1, WP_090217824.1, WP_090217825.1, WP_090218232.1, WP_090218235.1, WP_090221197.1, WP_090221198.1, WP_090221199.1, WP_090221219.1, WP_090216463.1, WP_090220590.1, WP_090218142.1, WP_090219254.1, WP_090220427.1, WP_090220426.1, WP_090220425.1, WP_090217827.1, WP_090217829.1, WP_090217832.1, WP_090217830.1, WP_090214446.1, WP_090218254.1, WP_090219252.1, WP_090219968.1, WP_090214730.1, WP_090219007.1, WP_090219009.1, WP_090219011.1, WP_090219005.1, WP_090220527.1, WP_090220529.1, WP_090220531.1, WP_090220601.1, WP_090215231.1, WP_090214685.1, WP_090217870.1, WP_090221308.1, WP_090216712.1, WP_090217725.1, WP_090217728.1, WP_090218198.1, WP_090218265.1, WP_090216108.1, WP_090216327.1, WP_090220886.1, WP_090220887.1, WP_090216718.1, WP_090218051.1, WP_090218664.1, WP_090220328.1, WP_090215570.1, WP_090215576.1, WP_090216915.1, WP_090216232.1, WP_090216235.1, WP_090216238.1, WP_090220285.1, WP_090220286.1, WP_090220287.1, WP_090220288.1, WP_090220620.1, WP_090215741.1, WP_090217000.1, WP_090217698.1, WP_090217700.1, WP_090217702.1, WP_090218212.1, WP_090217110.1, WP_090220342.1